Organism: Clostridium taeniosporum. Proteins placed by automatic annotation (unreviewed entries).

Sub-pathway: UDP-alpha-D-glucuronate from UDP-alpha-D-glucose
Step 1 of 1: UDP-glucose 6-dehydrogenase (EC 1.1.1.22). Genes: BGI42_13840 (A0A1D7XN45)
  UDP-alpha-D-glucose + 2 NAD(+) + H2O = UDP-alpha-D-glucuronate + 2 NADH + 3 H(+) [RHEA:23596]

Pathway: UDP-alpha-D-glucuronate biosynthesis (nucleotide-sugar biosynthesis) in Clostridium taeniosporum.
